5-phospho-alpha-D-ribose 1-diphosphate biosynthesis in Ferroacidibacillus organovorans

Class: Metabolic intermediate biosynthesis. Proteins placed by automatic annotation (unreviewed entries).

Sub-pathway: 5-phospho-alpha-D-ribose 1-diphosphate from D-ribose 5-phosphate (route I)
Step 1 of 1: ribose-phosphate diphosphokinase (EC 2.7.6.1). Genes: prs (ATW55_00545, A0A101XSA4), prs (B2M26_04355, A0A1V4EV71)
  D-ribose 5-phosphate + ATP = 5-phospho-alpha-D-ribose 1-diphosphate + AMP + H(+) [RHEA:15609]

Not placed at a step:
Member: phosphopentomutase (EC 5.4.2.7). Genes: deoB (ATW55_09125, A0A101XR12)
  alpha-D-ribose 1-phosphate = D-ribose 5-phosphate [RHEA:18793]
  2-deoxy-alpha-D-ribose 1-phosphate = 2-deoxy-D-ribose 5-phosphate [RHEA:27658]
Member: phosphopentomutase (EC 5.4.2.7). Genes: deoB (B2M26_07135, A0A1V4EVK4)
  2-deoxy-alpha-D-ribose 1-phosphate = 2-deoxy-D-ribose 5-phosphate [RHEA:27658]
  alpha-D-ribose 1-phosphate = D-ribose 5-phosphate [RHEA:18793]
